Pathway: C5-Branched dibasic acid metabolism - Francisella sp. MA067296
KEGG pathway frm00660
Organism: Francisella sp. MA067296 (Prokaryotes > Bacteria > other Gammaproteobacteria > Francisella)
Projected from a reference pathway through KEGG orthologs, so not all of it need apply to this organism.
Class: Metabolism > Carbohydrate metabolism

[Isoleucine biosynthesis, pyruvate => 2-oxobutanoate (module M00535, partly present)]
(1) Pyruvate => (R)-2-Methylmalate. Reaction R07399. No gene is listed for this step.
(2) (R)-2-Methylmalate <=> 2-Methylmaleate. (R)-2-Methylmalate <=> 2-Methylmaleate + H2O (R03896, EC 4.2.1.35). Catalysed by 3-isopropylmalate/(R)-2-methylmalate dehydratase large subunit: BBG19_0027; 3-isopropylmalate/(R)-2-methylmalate dehydratase small subunit: BBG19_0026.
(3) 2-Methylmaleate <=> D-erythro-3-Methylmalate. 2-Methylmaleate + H2O <=> D-erythro-3-Methylmalate (R03898, EC 4.2.1.35). Catalysed by 3-isopropylmalate/(R)-2-methylmalate dehydratase large subunit: BBG19_0027; 3-isopropylmalate/(R)-2-methylmalate dehydratase small subunit: BBG19_0026.
(4) D-erythro-3-Methylmalate <=> 2-Oxobutanoate. 2-Oxobutanoate + CO2 + NADH + H+ <=> D-erythro-3-Methylmalate + NAD+ (R00994, EC 1.1.1.85). Catalysed by 3-isopropylmalate dehydrogenase: BBG19_0025.

[Further reactions]
  Itaconate <=> Itaconyl-CoA. ATP + Itaconate + CoA <=> ADP + Orthophosphate + Itaconyl-CoA (R02404, EC 6.2.1.5). Catalysed by succinyl-CoA synthetase alpha subunit: BBG19_1208; succinyl-CoA synthetase beta subunit: BBG19_1209.
